# Chromatin organisation > post-translational histone modification > histone lysine methylation > class-I histone methyltransferase activities > PRC2 histone methylation complex > VRN/FIS/EMF core subcomplexes

Organism: Asparagus officinalis
Source: MapMan bin assignment (PLAZA 5.0)

Chromatin organisation > post-translational histone modification > histone lysine methylation > class-I histone methyltransferase activities > PRC2 histone methylation complex > VRN/FIS/EMF core subcomplexes > component FIE (1):
- evm.TU.AsparagusV1_08.2610.V1.1

Chromatin organisation > post-translational histone modification > histone lysine methylation > class-I histone methyltransferase activities > PRC2 histone methylation complex > VRN/FIS/EMF core subcomplexes > component EMF2/VRN2/FIS2 (1):
- evm.TU.AsparagusV1_08.294.V1.1

Chromatin organisation > post-translational histone modification > histone lysine methylation > class-I histone methyltransferase activities > PRC2 histone methylation complex > VRN/FIS/EMF core subcomplexes > catalytic component CLF/SWN/MEA (2):
evm.TU.AsparagusV1_07.1673.V1.1, evm.TU.AsparagusV1_08.1457.V1.1

Identifier: 12.3.3.2.1.1
Parent bin: Chromatin organisation > post-translational histone modification > histone lysine methylation > class-I histone methyltransferase activities > PRC2 histone methylation complex
Child terms with annotated genes: Chromatin organisation > post-translational histone modification > histone lysine methylation > class-I histone methyltransferase activities > PRC2 histone methylation complex > VRN/FIS/EMF core subcomplexes > component FIE (1); Chromatin organisation > post-translational histone modification > histone lysine methylation > class-I histone methyltransferase activities > PRC2 histone methylation complex > VRN/FIS/EMF core subcomplexes > component EMF2/VRN2/FIS2 (1); Chromatin organisation > post-translational histone modification > histone lysine methylation > class-I histone methyltransferase activities > PRC2 histone methylation complex > VRN/FIS/EMF core subcomplexes > catalytic component CLF/SWN/MEA (2)
